Nucleotide salvage pathway in Lactobacillus suebicus DSM 5007 KCTC 3549
Subsystem of AGORA2 Lactobacillus suebicus DSM 5007 KCTC 3549, a genome-scale metabolic model of Lactobacillus suebicus DSM 5007 KCTC 3549, version 2.01. It holds 4 reactions and 4 genes.
Reactions are grouped by the subsystem they have in other AGORA2 strains.

- Adenine + 5-Phospho-alpha-D-ribose 1-diphosphate → AMP + Diphosphate in the cytoplasm. Adenine Phosphoribosyltransferase (EC 2.4.2.7, 2.4.2.8), encoded by GSK_RS07580. Rhea 16612; KEGG R00190; MetaNetX MNXR95482.
- Guanine + 5-Phospho-alpha-D-ribose 1-diphosphate → GMP + Diphosphate in the cytoplasm. Guanine Phosphoribosyltransferase (EC 2.4.2.22, 2.4.2.7, 2.4.2.8), encoded by GSK_RS11875. Rhea 25427; KEGG R01229; MetaNetX MNXR100409.
- Hypoxanthine + 5-Phospho-alpha-D-ribose 1-diphosphate → IMP + Diphosphate in the cytoplasm. Hypoxanthine Phosphoribosyltransferase (Hypoxanthine) (EC 2.4.2.8), encoded by GSK_RS11875. Rhea 17976; KEGG R01132; MetaNetX MNXR100752.
- 5-Phospho-alpha-D-ribose 1-diphosphate + uracil → Diphosphate + UMP in the cytoplasm. uracil phosphoribosyltransferase (EC 2.4.2.9), encoded by GSK_RS08045 and (GSK_RS08045 or GSK_RS10115). KEGG R00966; MetaNetX MNXR105142.

Genes: GSK_RS07580, GSK_RS11875, GSK_RS08045, GSK_RS10115